Cellular respiration > tricarboxylic acid cycle
Saccharum spontaneum, MapMan bin assignment (PLAZA 5.0)

Identifier: 2.3
Parent bin: Cellular respiration
Child terms with annotated genes: Cellular respiration > tricarboxylic acid cycle > citrate synthase (2); Cellular respiration > tricarboxylic acid cycle > aconitase (15); Cellular respiration > tricarboxylic acid cycle > isocitrate dehydrogenase heterodimer (6); Cellular respiration > tricarboxylic acid cycle > 2-oxoglutarate dehydrogenase complex (17); Cellular respiration > tricarboxylic acid cycle > succinyl-CoA ligase heterodimer (9); Cellular respiration > tricarboxylic acid cycle > succinate dehydrogenase complex (32); Cellular respiration > tricarboxylic acid cycle > fumarase (4); Cellular respiration > tricarboxylic acid cycle > mitochondrial NAD-dependent malate dehydrogenase (5); Cellular respiration > tricarboxylic acid cycle > mitochondrial NAD-dependent malic enzyme (5)

Cellular respiration > tricarboxylic acid cycle > citrate synthase (2):
Sspon.04G0015990-2B, Sspon.04G0015990-1A

Cellular respiration > tricarboxylic acid cycle > aconitase (15):
- Sspon.05G0015490-2D
- Sspon.06G0023260-3D
- Sspon.01G0002150-4D
- Sspon.06G0023260-1P
- Sspon.01G0002150-1A
- Sspon.01G0002150-3C
- Sspon.06G0023260-1B
- Sspon.06G0009770-4D
- Sspon.06G0023260-2C
- Sspon.02G0036640-2D
- Sspon.01G0002150-2B
- Sspon.02G0036640-1B
- Sspon.06G0009790-1A
- Sspon.05G0015490-1A
- Sspon.01G0002150-1P

Cellular respiration > tricarboxylic acid cycle > isocitrate dehydrogenase heterodimer (6):
Sspon.03G0016690-1A, Sspon.03G0016690-2B, Sspon.03G0016690-3C, Sspon.03G0016690-4D, Sspon.05G0008810-1A, Sspon.05G0008810-3D

Cellular respiration > tricarboxylic acid cycle > 2-oxoglutarate dehydrogenase complex (17):
- Sspon.03G0014960-1P
- Sspon.05G0004840-3D
- Sspon.05G0012790-1A
- Sspon.05G0012560-2B
- Sspon.08G0000150-1A
- Sspon.03G0014960-3C
- Sspon.03G0014960-2B
- Sspon.05G0004840-2B
- Sspon.05G0012560-1A
- Sspon.05G0012560-3C
- Sspon.05G0012790-4D
- Sspon.05G0004890-1A
- Sspon.05G0012790-2B
- Sspon.05G0012790-3C
- Sspon.03G0014960-1A
- Sspon.05G0012560-4D
- Sspon.08G0000180-1A

Cellular respiration > tricarboxylic acid cycle > succinyl-CoA ligase heterodimer (9):
Sspon.04G0008180-4D, Sspon.04G0008180-1A, Sspon.02G0004530-1A, Sspon.04G0008180-2B, Sspon.04G0008180-3C, Sspon.04G0008180-1P, Sspon.02G0004530-2B, Sspon.02G0004530-4D, Sspon.02G0004530-3C

Cellular respiration > tricarboxylic acid cycle > succinate dehydrogenase complex (32):
- Sspon.07G0024410-3D
- Sspon.01G0026140-4D
- Sspon.02G0058670-1D
- Sspon.06G0012470-2B
- Sspon.06G0014740-4D
- Sspon.01G0029110-1P
- Sspon.02G0015290-4D
- Sspon.07G0024410-2C
- Sspon.02G0015290-2B
- Sspon.06G0014740-1A
- Sspon.01G0020500-2C
- Sspon.03G0040070-1C
- Sspon.06G0012980-3C
- Sspon.05G0027570-1B
- Sspon.01G0020500-3D
- Sspon.06G0012470-4D
- Sspon.02G0015290-3C
- Sspon.06G0012470-3C
- Sspon.02G0015290-1A
- Sspon.06G0012970-2B
- Sspon.07G0024410-1B
- Sspon.06G0014740-3C
- Sspon.06G0012470-1A
- Sspon.01G0026140-3C
- Sspon.06G0012970-1A
- Sspon.02G0052170-1C
- Sspon.06G0014740-2B
- Sspon.03G0029880-1B
- Sspon.06G0012970-3D
- Sspon.01G0026140-1A
- Sspon.01G0026140-2B
- Sspon.03G0029880-3D

Cellular respiration > tricarboxylic acid cycle > fumarase (4):
Sspon.01G0009260-1A Sspon.01G0009280-1A Sspon.01G0009280-1P Sspon.01G0009280-2B

Cellular respiration > tricarboxylic acid cycle > mitochondrial NAD-dependent malate dehydrogenase (5):
Sspon.03G0010210-1A, Sspon.03G0010210-1P, Sspon.03G0010210-2P, Sspon.03G0010210-3C, Sspon.07G0030160-2D

Cellular respiration > tricarboxylic acid cycle > mitochondrial NAD-dependent malic enzyme (5):
Sspon.01G0020930-1A, Sspon.01G0020930-2B, Sspon.02G0007160-1A, Sspon.02G0007160-2C, Sspon.02G0007170-2C
